Path2Models BMID000000140496: Porphyrin and chlorophyll metabolism
Organism: Ciona intestinalis
20 reactions and 17 genes.
The model assigns no subsystems; reactions are grouped by the KEGG pathway of their KEGG reaction, so a group may be only a fragment of its pathway. Arrows are two-way because the pipeline did not curate directions.

1. succinyl-CoA:glycine C-succinyltransferase (decarboxylating), EC 2.3.1.37
   H(+) + glycine + succinyl-CoA(5-) ⇌ CoA + CO(2) + 5-aminolevulinate  (intracellular)
   Genes: LOC100179288

2. 5-aminolevulinate hydro-lyase (adding 5-aminolevulinate and cyclizing; porphobilinogen-forming), EC 4.2.1.24
   H(+) + 2 H2O + porphobilinogen(1-) ⇌ 2 5-aminolevulinate  (intracellular)
   Genes: LOC100177890

3. Coproporphyrinogen:oxygen oxidoreductase(decarboxylating), EC 1.3.3.3
   2 H(+) + dioxygen + coproporphyrinogen III(4-) ⇌ 2 CO(2) + 2 H2O + protoporphyrinogen(2-)  (intracellular)
   Genes: LOC100182317

4. Uroporphyrinogen-III carboxy-lyase, EC 4.1.1.37
   4 H(+) + uroporphyrinogen III(8-) ⇌ 4 CO(2) + coproporphyrinogen III(4-)  (intracellular)
   Genes: LOC100182622

5. Uroporphyrinogen I carboxy-lyase, EC 4.1.1.37
   4 H(+) + uroporphyrinogen I ⇌ 4 CO(2) + coproporphyrinogen I  (intracellular)
   Genes: LOC100182622

6. coproporphyrinogen-III:S-adenosyl-L-methionine oxidoreductase(decarboxylating), EC 1.3.99.22
   2 CO(2) + 2 5'-deoxyadenosine + protoporphyrinogen(2-) + 2 L-methionine zwitterion ⇌ 2 S-adenosyl-L-methionine + coproporphyrinogen III(4-)  (intracellular)
   Genes: LOC100182317

7. protoporphyrinogen-IX:oxygen oxidoreductase, EC 1.3.3.4
   3 hydrogen peroxide + Protoporphyrin ⇌ protoporphyrinogen(2-) + 3 dioxygen  (intracellular)
   Genes: LOC100177594

8. Fe(II):oxygen oxidoreductase, EC 1.16.3.1
   4 H(+) + 4 Fe(2+) + dioxygen ⇌ 4 Fe(3+) + 2 H2O  (intracellular)
   Genes: 100182263

9. Hemoglobin:oxygen oxidoreductase (alpha-methylene-oxydizing, hydroxylating), EC 1.14.99.3
   Fe(3+) + 3 H2O + carbon monoxide(1+) + biliverdin(2-) + FAD + globin ⇌ FADH2 + 3 dioxygen + hemoglobin  (intracellular)
   Genes: LOC100185311

10. protoporphyrinogen IX:menaquinone oxidoreductase, EC 1.3.5.3
   Protoporphyrin + 3 Menaquinol ⇌ protoporphyrinogen(2-) + 3 Menaquinone  (intracellular)
   Genes: LOC100177594

11. Bilirubin beta-diglucuronide glucuronosohydrolase, EC 1.-.-.-, 3.2.1.31
   bis(beta-glucosyluronate)bilirubin + 2 H2O + 3 AH2 ⇌ 2 D-glucopyranuronate + 3 an oxidized electron acceptor + D-Urobilinogen  (intracellular)
   Genes: 100179958

12. Bilirubin:NAD+ oxidoreductase, EC 1.3.1.24
   H(+) + NADH(2-) + biliverdin(2-) ⇌ bilirubin(2-) + NAD(+)  (intracellular)
   Genes: LOC100185152

13. Bilirubin:NADP+ oxidoreductase, EC 1.3.1.24
   H(+) + biliverdin(2-) + NADPH ⇌ NADP(+) + bilirubin(2-)  (intracellular)
   Genes: LOC100185152

14. Cytochrome c apocytochrome-c-lyase, EC 4.4.1.17
   holocytochrome c ⇌ heme b + Apocytochrome c  (intracellular)
   Genes: 100180944

15. protoheme IX farnesyltransferase, EC 2.5.1.-
   H2O + heme b + Farnesyl diphosphate ⇌ diphosphate(3-) + ferroheme o  (intracellular)
   Genes: LOC100180555

16. R07412
   ferroheme o ⇌ heme a  (intracellular)
   Genes: LOC100179184

17. L-glutamate:tRNA(Glu) ligase (AMP-forming), EC 6.1.1.17, 6.1.1.24
   ATP + L-glutamate + tRNA(Glu) ⇌ diphosphate(3-) + AMP + L-glutamyl-tRNA(Glu)  (intracellular)
   Genes: LOC100175114 or LOC100175226

18. protoheme ferro-lyase (protoporphyrin-forming), EC 4.99.1.1
   2 H(+) + heme b ⇌ Fe(2+) + Protoporphyrin  (intracellular)
   Genes: LOC100181547

19. Hydroxymethylbilane hydro-lyase(cyclizing), EC 4.2.1.75
   H2O + uroporphyrinogen III(8-) ⇌ preuroporphyrinogen(8-)  (intracellular)
   Genes: LOC100179207

20. porphobilinogen:(4-[2-carboxyethyl]-3-[carboxymethyl]pyrrol-2-yl)methyltransferase (hydrolysing), EC 2.5.1.61, 4.2.1.24, 4.3.1.8
   H2O + 4 porphobilinogen(1-) ⇌ 4 NH4(+) + preuroporphyrinogen(8-)  (intracellular)
   Genes: LOC100175647